Pathway: Folate transport and metabolism - Streptomyces finlayi
KEGG pathway sfiy04981
Organism: Streptomyces finlayi (Prokaryotes > Bacteria > Actinomycetota > Streptomyces)
The steps and any description are KEGG's general ones. This genome's genes are matched to them by orthology.
Class: Organismal Systems > Digestive system

[Genes]
F0344_21400: 5-formyltetrahydrofolate cyclo-ligase [K01934; EC 6.3.3.2]
F0344_09455: aminotransferase class I/II-fold pyridoxal phosphate-dependent enzyme [K00600; EC 2.1.2.1]
F0344_09970: aminotransferase class I/II-fold pyridoxal phosphate-dependent enzyme [K00600; EC 2.1.2.1]
mmuM (F0344_06195): homocysteine S-methyltransferase [K00547; EC 2.1.1.10]
metH (F0344_30195): methionine synthase [K00548; EC 2.1.1.13]
